Phosphatidylinositol phosphate biosynthesis in Hoyosella altamirensis

Class: Phospholipid metabolism. Proteins placed by automatic annotation (unreviewed entries).

Member. Genes: FHU29_004463 (A0A839RVU3)
  1,2-di-(9Z-octadecenoyl)-sn-glycero-3-cytidine-5'-diphosphate + 1D-myo-inositol 3-phosphate = 1,2-di-(9Z-octadecenoyl)-sn-glycero-3-phospho-(1D-myo-inositol-3-phosphate) + CMP + H(+) [RHEA:61216]
  a CDP-1,2-diacyl-sn-glycerol + 1D-myo-inositol 3-phosphate = a 1,2-diacyl-sn-glycero-3-phospho-(1D-myo-inositol-3-phosphate) + CMP + H(+) [RHEA:60504]
